One subsystem of Path2Models BMID000000140573, a genome-scale metabolic model of Coccidioides posadasii (strain C735): 26 reactions and 35 genes.
The model assigns no subsystems; reactions are grouped by the KEGG pathway of their KEGG reaction, so a group may be only a fragment of its pathway. Arrows are two-way because the pipeline did not curate directions.

1. oxalosuccinate carboxy-lyase (2-oxoglutarate-forming), EC 1.1.1.41, 1.1.1.42, 4.1.1.-
   H(+) + oxalatosuccinate(3-) ⇌ CO(2) + 2-oxoglutarate  (intracellular)
   Genes: CPC735_042850 or CPC735_000710 or CPC735_032440
   KEGG R00268

2. R00621, EC 1.2.4.2
   2 H(+) + 2-oxoglutarate + Thiamine diphosphate ⇌ CO(2) + 3-Carboxy-1-hydroxypropyl-ThPP  (intracellular)
   Genes: CPC735_048770
   KEGG R00621

3. R03316, EC 1.2.4.2
   [Dihydrolipoyllysine-residue succinyltransferase] S-succinyldihydrolipoyllysine + Thiamine diphosphate ⇌ 3-Carboxy-1-hydroxypropyl-ThPP + Enzyme N6-(lipoyl)lysine  (intracellular)
   Genes: CPC735_048770
   KEGG R03316

4. R03270, EC 1.2.4.1
   H(+) + [Dihydrolipoyllysine-residue acetyltransferase] S-acetyldihydrolipoyllysine + Thiamine diphosphate ⇌ 2-Hydroxyethyl-ThPP + Enzyme N6-(lipoyl)lysine  (intracellular)
   Genes: CPC735_040720 or CPC735_061380 or CPC735_005250 or CPC735_008040 or CPC735_066070 or CPC735_066840
   KEGG R03270

5. pyruvate:thiamin diphosphate acetaldehydetransferase (decarboxylating), EC 1.2.4.1, 2.2.1.6, 4.1.1.1
   H(+) + H(+) + pyruvate + Thiamine diphosphate ⇌ CO(2) + 2-Hydroxyethyl-ThPP  (intracellular)
   Genes: CPC735_005250 or CPC735_008040 or CPC735_040720 or CPC735_061380 or CPC735_003190 or CPC735_006780 or CPC735_066070 or CPC735_066840
   KEGG R00014

6. ATP:oxaloacetate carboxy-lyase (transphosphorylating;phosphoenolpyruvate-forming), EC 4.1.1.49
   CO(2) + ADP + phosphoenolpyruvate ⇌ ATP + oxaloacetate  (intracellular)
   Genes: CPC735_051350
   KEGG R00341

7. acetyl-CoA:oxaloacetate C-acetyltransferase [(pro-S)-carboxymethyl-forming, ADP-phosphorylating], EC 2.3.3.8, 4.1.3.6
   CoA + citrate + ATP ⇌ acetyl-CoA(4-) + oxaloacetate + ADP + phosphate  (intracellular)
   Genes: CPC735_023470 or CPC735_023480 or CPC735_012380 or CPC735_028200
   KEGG R00352

8. acetyl-CoA:enzyme N6-(dihydrolipoyl)lysine S-acetyltransferase, EC 2.3.1.12
   dihydrolipoylprotein + acetyl-CoA(4-) ⇌ CoA + [Dihydrolipoyllysine-residue acetyltransferase] S-acetyldihydrolipoyllysine  (intracellular)
   Genes: CPC735_066070 or CPC735_005250 or CPC735_008040 or CPC735_040720 or CPC735_061380 or CPC735_066840
   KEGG R02569

9. acetyl-CoA:oxaloacetate C-acetyltransferase (thioester-hydrolysing), EC 2.3.3.1, 2.3.3.3, 4.1.3.7
   H2O + acetyl-CoA(4-) + oxaloacetate ⇌ H(+) + CoA + citrate  (intracellular)
   Genes: CPC735_012380 or CPC735_028200 or CPC735_023470 or CPC735_023480
   KEGG R00351

10. citrate hydro-lyase (cis-aconitate-forming), EC 4.2.1.3, 4.2.1.4
   H2O + cis-aconitate(3-) ⇌ citrate  (intracellular)
   Genes: CPC735_003650 or CPC735_047580
   KEGG R01325

11. pyruvate:ferredoxin 2-oxidoreductase (CoA-acetylating), EC 1.2.7.-, 1.2.7.1
   H(+) + CO(2) + reduced ferredoxin + acetyl-CoA(4-) ⇌ CoA + oxidized ferredoxin + pyruvate  (intracellular)
   Genes: CPC735_040720 or CPC735_061380 or CPC735_066070 or CPC735_066840
   KEGG R01196

12. 2-oxoglutarate:ferredoxin oxidoreductase (decarboxylating), EC 1.2.7.3
   2 H(+) + CO(2) + 2 reduced ferredoxin + succinyl-CoA(5-) ⇌ CoA + 2 oxidized ferredoxin + 2-oxoglutarate  (intracellular)
   Genes: CPC735_038230 or CPC735_048770 or CPC735_066840
   KEGG R01197

13. Isocitrate:NAD+ oxidoreductase (decarboxylating), EC 1.1.1.286, 1.1.1.41
   NAD(+) + isocitrate(3-) ⇌ NADH(2-) + CO(2) + 2-oxoglutarate  (intracellular)
   Genes: CPC735_000710 or CPC735_032440 or CPC735_042850
   KEGG R00709

14. GTP:oxaloacetate carboxy-lyase (adding GTP;phosphoenolpyruvate-forming), EC 4.1.1.32
   H(+) + oxaloacetate + GTP ⇌ CO(2) + GDP(2-) + phosphoenolpyruvate  (intracellular)
   Genes: CPC735_051350
   KEGG R00431

15. ITP:oxaloacetate carboxy-lyase (adding ITP; phosphoenolpyruvate-forming), EC 4.1.1.32, 4.1.1.49
   H(+) + CO(2) + phosphoenolpyruvate + IDP ⇌ ITP(3-) + oxaloacetate  (intracellular)
   Genes: CPC735_051350
   KEGG R00726

16. Succinate:CoA ligase (IDP-forming), EC 6.2.1.4
   H(+) + phosphate + IDP + succinyl-CoA(5-) ⇌ CoA + succinate(2-) + ITP(3-)  (intracellular)
   Genes: CPC735_026160 or CPC735_033080 or CPC735_062050
   KEGG R00727

17. Succinate:CoA ligase (ADP-forming), EC 6.2.1.4, 6.2.1.5
   ADP + phosphate + succinyl-CoA(5-) ⇌ CoA + succinate(2-) + ATP  (intracellular)
   Genes: CPC735_026160 or CPC735_033080 or CPC735_062050
   KEGG R00405

18. Succinate:CoA ligase (GDP-forming), EC 6.2.1.4
   H(+) + CoA + succinate(2-) + GTP ⇌ GDP(2-) + phosphate + succinyl-CoA(5-)  (intracellular)
   Genes: CPC735_026160 or CPC735_033080 or CPC735_062050
   KEGG R00432

19. succinyl-CoA:enzyme N6-(dihydrolipoyl)lysine S-succinyltransferase, EC 2.3.1.61
   dihydrolipoylprotein + succinyl-CoA(5-) ⇌ CoA + [Dihydrolipoyllysine-residue succinyltransferase] S-succinyldihydrolipoyllysine  (intracellular)
   Genes: CPC735_038230 or CPC735_048770 or CPC735_066840
   KEGG R02570

20. Succinate:ubiquinone oxidoreductase, EC 1.3.5.1
   succinate(2-) + Ubiquinone ⇌ Ubiquinol + fumarate(2-)  (intracellular)
   Genes: CPC735_010220 or CPC735_024240 or CPC735_030760 or CPC735_030790 or CPC735_039850
   KEGG R02164

21. (S)-malate hydro-lyase (fumarate-forming), EC 4.2.1.2
   H2O + fumarate(2-) ⇌ (S)-malate  (intracellular)
   Genes: CPC735_024880
   KEGG R01082

22. (S)-malate:NAD+ oxidoreductase, EC 1.1.1.299, 1.1.1.37, 1.1.1.38
   H(+) + NADH(2-) + oxaloacetate ⇌ NAD(+) + (S)-malate  (intracellular)
   Genes: CPC735_037510 or CPC735_066110
   KEGG R00342

23. enzyme N6-(dihydrolipoyl)lysine:NAD+ oxidoreductase, EC 1.8.1.4
   H(+) + NADH(2-) + Enzyme N6-(lipoyl)lysine ⇌ dihydrolipoylprotein + NAD(+)  (intracellular)
   Genes: CPC735_066840 or CPC735_038230 or CPC735_048770 or CPC735_048440 or CPC735_050640 or CPC735_052150 or CPC735_005250 or CPC735_008040 or CPC735_040720 or CPC735_061380 or CPC735_066070
   KEGG R07618

24. Pyruvate:carbon-dioxide ligase (ADP-forming), EC 6.4.1.1
   pyruvate + ATP + bicarbonate ⇌ H(+) + oxaloacetate + ADP + phosphate  (intracellular)
   Genes: CPC735_019190
   KEGG R00344

25. Isocitrate:NADP+ oxidoreductase, EC 1.1.1.42
   H(+) + oxalatosuccinate(3-) + NADPH ⇌ NADP(+) + isocitrate(3-)  (intracellular)
   Genes: CPC735_042850 or CPC735_000710 or CPC735_032440
   KEGG R01899

26. isocitrate hydro-lyase (cis-aconitate-forming), EC 4.2.1.3
   H2O + cis-aconitate(3-) ⇌ isocitrate(3-)  (intracellular)
   Genes: CPC735_003650 or CPC735_047580
   KEGG R01900

Subsystem: Citrate cycle (TCA cycle)